Organism: Homo sapiens

Predicted complexes listed under this subunit:
- ACP1, [this subunit] [hu.MAP3]
- NAT1, ACP1, [this subunit] [hu.MAP3]

Subunit: SBDS